A KEGG organism pathway
Organism: Streptomonospora litoralis (Prokaryotes > Bacteria > Actinomycetota > Streptomonospora)
Projected from a reference pathway through KEGG orthologs, so not all of it need apply to this organism.

[Genes]
dnaK1 (EKD16_01350): molecular chaperone DnaK [K04043]
dnaK2 (EKD16_06200): molecular chaperone DnaK [K04043]
groL1 (EKD16_02190): 60 kDa chaperonin 1 [K04077; EC 5.6.1.7]
groL2 (EKD16_02720): 60 kDa chaperonin 1 [K04077; EC 5.6.1.7]
EKD16_04235: tRNA-Met [K14230]
EKD16_04240: tRNA-Met [K14230]
EKD16_08005: tRNA-Met [K14230]
EKD16_21155: tRNA-Met [K14230]

The pathway described above: Integrated stress response (ISR) signaling pathway - Streptomonospora litoralis
KEGG pathway strr04156
Class: Cellular Processes > Cell growth and death
